Testis Reperfusion Injury
Mus musculus, Rat Genome Database disease ontology annotations

Adverse functional, metabolic, or structural changes in ischemic tissues resulting from the restoration of blood flow to the testes, including swelling; hemorrhage; necrosis; and damage from free radicals.

Identifier: DOID:9001390
Synonyms: Testicular Ischemia-Reperfusion Injury; Testicular Reperfusion Injury; Testis Ischemia-Reperfusion Injury
Parent terms: is a testicular disease; is a Reperfusion Injury
Evidence codes: ISO sequence orthology

Genes annotated directly (12):
- Apaf1 (apoptotic peptidase activating factor 1): treatment, ISO PMID:27748062
- Bax (BCL2-associated X protein): ISO PMID:26754107
- Bcl2 (B cell leukemia/lymphoma 2): ISO PMID:26754107
- Casp3 (caspase 3): ISO PMID:26754107
- Casp9 (caspase 9): ISO PMID:26754107
- Hif1a (hypoxia inducible factor 1, alpha subunit): ISO PMID:12193413
- Hmox1 (heme oxygenase 1): treatment, ISO PMID:23142244
- Mapk1 (mitogen-activated protein kinase 1): treatment, ISO PMID:15944243
- Mapk3 (mitogen-activated protein kinase 3): treatment, ISO PMID:15944243
- Nos3 (nitric oxide synthase 3, endothelial cell): ISO PMID:18205898
- Uchl5 (ubiquitin carboxyl-terminal esterase L5): ISO PMID:24189580
- Xdh (xanthine dehydrogenase): treatment, ISO PMID:23769121
